Glyoxylate cycle in Rugamonas aquatica

Class: Carbohydrate metabolism. Proteins placed by automatic annotation (unreviewed entries).

Sub-pathway: (S)-malate from isocitrate
Step 2 of 2: malate synthase (EC 2.3.3.9). Genes: GEV02_03955 (A0A6A7MX16)
  glyoxylate + acetyl-CoA + H2O = (S)-malate + CoA + H(+) [RHEA:18181]
